# Biotin metabolism - Noviluteimonas caseinilytica
KEGG pathway lcas00780
Organism: Noviluteimonas caseinilytica (Prokaryotes > Bacteria > other Gammaproteobacteria > Noviluteimonas)
Genes are placed on KEGG's reference pathway by orthology. The organism may not use every step.
Class: Metabolism > Metabolism of cofactors and vitamins

Biotin (vitamin H or vitamin B7) is the essential cofactor of biotin-dependent carboxylases, such as pyruvate carboxylase and acetyl-CoA carboxylase. Mammals cannot synthesize biotin, while in bacteria, fungi, and plants it is synthesized from pimelate thioester through different pathways. In E. coli and many organisms, pimelate thioester is derived from malonyl-ACP. The pathway starts with the methylation to malonyl-ACP methyl ester, followed by the fatty acid chain elongation cycle to form pimeloyl-ACP methyl ester, which is then demethylated to form pimeloyl-ACP. Pimeloyl-ACP is converted to biotin through the final four steps in the biotin bicyclic ring assembly, which are conserved among biotin-producing organisms. In B. subtilis, biotin is derived from pimeloyl-ACP formed by oxidative cleavage of long-chain acyl-ACPs. Some bacteria synthesize biotin from pimeloyl-CoA derived from pimelate. Biotin is covalently attached to biotin-dependent carboxylase by biotin protein ligase, also known as holocarboxylase synthase in mammals, to form an active holocarboxylase. After degradation of the biotinylated carboxylase into biocytin, it is further degraded by biotinidase to release free biotin, which is recycled in holocarboxylase synthesis. Biotin is catabolized by beta-oxidation of the valeric acid side chain or oxidation of sulfur in the heterocyclic ring.

Pimeloyl-ACP biosynthesis, BioC-BioH pathway, malonyl-ACP => pimeloyl-ACP (module M00572, complete in this genome):
Step 1: Malonyl-[acyl-carrier protein] => Malonyl-[acp] methyl ester. S-Adenosyl-L-methionine + Malonyl-[acyl-carrier protein] <=> S-Adenosyl-L-homocysteine + Malonyl-[acp] methyl ester (R09543, EC 2.1.1.197). Catalysed by malonyl-CoA O-methyltransferase: bioC (LYSCAS_12760).
Step 2: Malonyl-[acp] methyl ester => 3-Ketoglutaryl-[acp] methyl ester. Malonyl-[acp] methyl ester + Malonyl-[acyl-carrier protein] <=> 3-Ketoglutaryl-[acp] methyl ester + CO2 + Acyl-carrier protein (R10115, EC 2.3.1.179, 2.3.1.41). Catalysed by 3-oxoacyl-[acyl-carrier-protein] synthase I: fabF_2 (LYSCAS_11440); 3-oxoacyl-[acyl-carrier-protein] synthase II: fabF_1 (LYSCAS_02310).
Step 3: 3-Ketoglutaryl-[acp] methyl ester => 3-Hydroxyglutaryl-[acp] methyl ester. 3-Ketoglutaryl-[acp] methyl ester + NADPH + H+ <=> 3-Hydroxyglutaryl-[acp] methyl ester + NADP+ (R10116, EC 1.1.1.100). Catalysed by 3-oxoacyl-[acyl-carrier protein] reductase: fabG_1 (LYSCAS_02330), fabG_3 (LYSCAS_11490), LYSCAS_29940.
Step 4: 3-Hydroxyglutaryl-[acp] methyl ester => Enoylglutaryl-[acp] methyl ester. 3-Hydroxyglutaryl-[acp] methyl ester <=> Enoylglutaryl-[acp] methyl ester + H2O (R10117, EC 4.2.1.59). Catalysed by 3-hydroxyacyl-[acyl-carrier-protein] dehydratase: fabZ (LYSCAS_21260).
Step 5: Enoylglutaryl-[acp] methyl ester => Glutaryl-[acp] methyl ester. Enoylglutaryl-[acp] methyl ester + NADPH + H+ <=> Glutaryl-[acp] methyl ester + NADP+ (R10118, EC 1.3.1.10). Catalysed by enoyl-[acyl-carrier protein] reductase I: LYSCAS_02640.
Step 6: Glutaryl-[acp] methyl ester => 3-Ketopimeloyl-[acp] methyl ester. Glutaryl-[acp] methyl ester + Malonyl-[acyl-carrier protein] <=> 3-Ketopimeloyl-[acp] methyl ester + CO2 + Acyl-carrier protein (R10119, EC 2.3.1.179, 2.3.1.41). Catalysed by 3-oxoacyl-[acyl-carrier-protein] synthase I: fabF_2; 3-oxoacyl-[acyl-carrier-protein] synthase II: fabF_1.
Step 7: 3-Ketopimeloyl-[acp] methyl ester => 3-Hydroxypimeloyl-[acp] methyl ester. 3-Ketopimeloyl-[acp] methyl ester + NADPH + H+ <=> 3-Hydroxypimeloyl-[acp] methyl ester + NADP+ (R10120, EC 1.1.1.100). Catalysed by 3-oxoacyl-[acyl-carrier protein] reductase: fabG_1, fabG_3, LYSCAS_29940.
Step 8: 3-Hydroxypimeloyl-[acp] methyl ester => Enoylpimeloyl-[acp] methyl ester. 3-Hydroxypimeloyl-[acp] methyl ester <=> Enoylpimeloyl-[acp] methyl ester + H2O (R10121, EC 4.2.1.59). Catalysed by 3-hydroxyacyl-[acyl-carrier-protein] dehydratase: fabZ.
Step 9: Enoylpimeloyl-[acp] methyl ester => Pimeloyl-[acyl-carrier protein] methyl ester. Enoylpimeloyl-[acp] methyl ester + NADPH + H+ <=> Pimeloyl-[acyl-carrier protein] methyl ester + NADP+ (R10122, EC 1.3.1.10). Catalysed by enoyl-[acyl-carrier protein] reductase I: LYSCAS_02640.
Step 10: Pimeloyl-[acyl-carrier protein] methyl ester => Pimeloyl-[acyl-carrier protein]. Pimeloyl-[acyl-carrier protein] methyl ester + H2O <=> Pimeloyl-[acyl-carrier protein] + Methanol (R09725, EC 3.1.1.85). Catalysed by pimeloyl-[acyl-carrier protein] methyl ester esterase: bioH_1 (LYSCAS_12750).

Biotin biosynthesis, pimeloyl-ACP/CoA => biotin (module M00123, complete in this genome):
Step 1: Pimeloyl-[acyl-carrier protein] => 8-Amino-7-oxononanoate. Pimeloyl-[acyl-carrier protein] + L-Alanine <=> 8-Amino-7-oxononanoate + Acyl-carrier protein + CO2 (R10124, EC 2.3.1.47). Catalysed by 8-amino-7-oxononanoate synthase: bioF (LYSCAS_12730).
Step 2: New starting compound: Pimeloyl-CoA => 8-Amino-7-oxononanoate. Pimeloyl-CoA + L-Alanine <=> 8-Amino-7-oxononanoate + CoA + CO2 (R03210, EC 2.3.1.47). Catalysed by 8-amino-7-oxononanoate synthase: bioF.
Step 3: 8-Amino-7-oxononanoate => 7,8-Diaminononanoate. S-Adenosyl-L-methionine + 8-Amino-7-oxononanoate <=> S-Adenosyl-4-methylthio-2-oxobutanoate + 7,8-Diaminononanoate (R03231, EC 2.6.1.62). Catalysed by adenosylmethionine---8-amino-7-oxononanoate aminotransferase: bioA (LYSCAS_17550).
Step 4: 7,8-Diaminononanoate => Dethiobiotin. ATP + 7,8-Diaminononanoate + CO2 <=> ADP + Orthophosphate + Dethiobiotin (R03182, EC 6.3.3.3). Catalysed by dethiobiotin synthetase: bioD (LYSCAS_16060).
Step 5: Dethiobiotin => Biotin. Dethiobiotin + Sulfur donor + 2 S-Adenosyl-L-methionine + 2 e- + 2 H+ <=> Biotin + 2 L-Methionine + 2 5'-Deoxyadenosine (R01078, EC 2.8.1.6). Catalysed by biotin synthase: bioB (LYSCAS_12720).

Further reactions:
8-Amino-7-(carboxyamino)nonanoate => Dethiobiotin. 8-Amino-7-(carboxyamino)nonanoate + ATP <=> Dethiobiotin + ADP + Orthophosphate (R12934, EC 6.3.3.3). Catalysed by dethiobiotin synthetase: bioD.
Biotin => Biotinyl-5'-AMP. ATP + Biotin <=> Diphosphate + Biotinyl-5'-AMP (R01074, EC 6.3.4.15). Catalysed by BirA family transcriptional regulator, biotin operon repressor / biotin---[acetyl-CoA-carboxylase] ligase: birA (LYSCAS_09440).
Biotinyl-5'-AMP => Holo-[carboxylase]. Biotinyl-5'-AMP + Apo-[carboxylase] <=> AMP + Holo-[carboxylase] (R05145, EC 6.3.4.15). Catalysed by BirA family transcriptional regulator, biotin operon repressor / biotin---[acetyl-CoA-carboxylase] ligase: birA.

Modules complete in this genome:
Biotin biosynthesis, pimeloyl-ACP/CoA => biotin (M00123)
Pimeloyl-ACP biosynthesis, BioC-BioH pathway, malonyl-ACP => pimeloyl-ACP (M00572)
